Organism: Rubrobacter xylanophilus DSM 9941, genome GCF_000014185.1 (Actinomycetota); 9 of 11 orthologous groups of one pathway present.

- IlvA, Threonine deaminase (COG1171; EC 4.3.1.19): RXYL_RS17475 (WP_011565942.1, 396 aa)
- IlvB, Acetolactate synthase large subunit (COG0028; EC 2.2.1.6): RXYL_RS04770 (WP_232203531.1, 531 aa), RXYL_RS07860 (WP_011564521.1, 542 aa), RXYL_RS11390 (WP_011565215.1, 547 aa), RXYL_RS12435 (WP_011565417.1, 543 aa), RXYL_RS13570 (WP_011565642.1, 594 aa), RXYL_RS15605 (WP_011566037.1, 564 aa)
- IlvC, Ketol-acid reductoisomerase (COG0059; EC 1.1.1.86): RXYL_RS15615 (WP_011566039.1, 341 aa)
- IlvD, Dihydroxyacid dehydratase (COG0129; EC 4.2.1.9): RXYL_RS04190 (WP_011563821.1, 413 aa), RXYL_RS06765 (WP_011564307.1, 566 aa)
- LeuA, Isopropylmalate synthase (COG0119; EC 2.3.3.13): RXYL_RS08640 (WP_011564674.1, 297 aa), RXYL_RS15625 (WP_011566041.1, 510 aa), RXYL_RS15635 (WP_011566043.1, 520 aa)
- LeuC, 3-isopropylmalate dehydratase large subunit (COG0065; EC 4.2.1.33): RXYL_RS01410 (WP_011563272.1, 469 aa), RXYL_RS08620 (WP_011564670.1, 424 aa)
- LeuD, 3-isopropylmalate dehydratase small subunit (COG0066; EC 4.2.1.33): RXYL_RS01415 (WP_011563273.1, 195 aa), RXYL_RS08615 (WP_011564669.1, 167 aa)
- IlvE, Branched-chain amino acid aminotransferase (COG0115; EC 2.6.1.42): RXYL_RS03805 (WP_011563746.1, 296 aa), RXYL_RS15620 (WP_011566040.1, 318 aa)
- AspB, Alanine aminotransferase (COG0436; EC 2.6.1.2): RXYL_RS00380 (WP_041328004.1, 386 aa), RXYL_RS13350 (WP_011565600.1, 393 aa)
Not found in this genome: IlvH (COG0440), TyrB (COG1448)

Pathway or system: Isoleucine, leucine, valine biosynthesis.
